Glycolate biosynthesis in Manganibacter manganicus

Class: Organic acid metabolism. Proteins placed by automatic annotation (unreviewed entries).

Sub-pathway: glycolate from 2-phosphoglycolate
Step 1 of 1: phosphoglycolate phosphatase (EC 3.1.3.18). Genes: BFN67_12760 (A0A1V8RU98)
  2-phosphoglycolate + H2O = glycolate + phosphate [RHEA:14369]
